Nucleotide Salvage Pathway in Amycolatopsis australiensis DSM 44671
Subsystem of EMBL GEMs Amycolatopsis australiensis DSM 44671, a genome-scale metabolic model of Amycolatopsis australiensis DSM 44671. It holds 102 reactions and 84 genes.
The model file names no subsystems; reactions are grouped by the subsystem or pathway that their identifiers have in BiGG, VMH, KEGG or MetaCyc, so a group may be only a fragment of its pathway.

reaction | equation | compartment | EC | gene rule | PMID
Adenosine deaminase | Adenosine + H+ + H2O => Inosine + Ammonium | cytosol | 3.5.4.4 | WP_072474624.1 or WP_072477882.1 | -
Inosine hydrolase | H2O + Inosine => Hypoxanthine + D-Ribose | cytosol | 3.2.2.8 | WP_072481239.1 | -
Hypoxanthine dehydrogenase | H2O + Hypoxanthine + NAD+ => H+ + NADH + Xanthine | cytosol | 1.17.1.4 | WP_072480988.1 or WP_072481038.1 | -
Purine-nucleoside phosphorylase (Xanthosine) | Phosphate + Xanthosine <=> Alpha-D-Ribose 1-phosphate + Xanthine | cytosol | 2.4.2.1 | WP_072474584.1 | -
Purine-nucleoside phosphorylase (Adenosine) | Adenosine + Phosphate <=> Adenine + Alpha-D-Ribose 1-phosphate | cytosol | 2.4.2.1 | WP_072474584.1 | -
Adenine deaminase | Adenine + H+ + H2O => Hypoxanthine + Ammonium | cytosol | 3.5.4.2 | WP_072479075.1 or WP_072480103.1 | -
Hypoxanthine phosphoribosyltransferase (Hypoxanthine) | Hypoxanthine + 5-Phospho-alpha-D-ribose 1-diphosphate => IMP + Diphosphate | cytosol | 2.4.2.8 | WP_072475779.1 or WP_072475819.1 | -
Purine-nucleoside phosphorylase (Inosine) | Inosine + Phosphate <=> Hypoxanthine + Alpha-D-Ribose 1-phosphate | cytosol | 2.4.2.15 | WP_072474584.1 | -
Purine-nucleoside phosphorylase (Deoxyinosine) | Deoxyinosine + Phosphate <=> 2-Deoxy-D-ribose 1-phosphate + Hypoxanthine | cytosol | 2.4.2.4 | WP_072474584.1 | -
Purine-nucleoside phosphorylase (Deoxyadenosine) | Deoxyadenosine + Phosphate <=> 2-Deoxy-D-ribose 1-phosphate + Adenine | cytosol | 2.4.2.1 | WP_072474584.1 | -
Purine-nucleoside phosphorylase (Deoxyguanosine) | Deoxyguanosine + Phosphate <=> 2-Deoxy-D-ribose 1-phosphate + Guanine | cytosol | 2.4.2.4 | WP_072474584.1 | -
Thymidine phosphorylase | Phosphate + Thymidine <=> 2-Deoxy-D-ribose 1-phosphate + Thymine | cytosol | 2.4.2.4 | WP_072474626.1 | -
Guanine deaminase | Guanine + H+ + H2O => Ammonium + Xanthine | cytosol | 3.5.4.3 | WP_072478440.1 or WP_072479001.1 | -
Xanthine dehydrogenase | H2O + NAD+ + Xanthine => H+ + NADH + Urate | cytosol | 1.17.1.4 | WP_072476985.1 or WP_072480988.1 or WP_072481038.1 | -
Xanthine phosphoribosyltransferase | 5-Phospho-alpha-D-ribose 1-diphosphate + Xanthine => Diphosphate + Xanthosine 5'-phosphate | cytosol | 2.4.2.8 | WP_072475779.1 | -
Guanine phosphoribosyltransferase | Guanine + 5-Phospho-alpha-D-ribose 1-diphosphate => GMP + Diphosphate | cytosol | 2.4.2.8 | WP_072475779.1 | -
Guanylate kinase (GMP:ATP) | ATP + GMP <=> ADP + GDP | cytosol | 2.7.4.8 | WP_072478839.1 or WP_072480292.1 | -
Purine-nucleoside phosphorylase (Guanosine) | Guanosine + Phosphate <=> Guanine + Alpha-D-Ribose 1-phosphate | cytosol | 2.4.2.15 | WP_072474584.1 | -
Adenine phosphoribosyltransferase | Adenine + 5-Phospho-alpha-D-ribose 1-diphosphate => AMP + Diphosphate | cytosol | 2.4.2.8 | WP_072478487.1 | -
Adenylate kinase | AMP + ATP <=> 2 ADP | cytosol | 2.7.4.3 | WP_072474752.1 | -
Adentylate kinase (GTP) | AMP + GTP <=> ADP + GDP | cytosol | 2.7.4.4 | WP_072474752.1 | -
Adenylate cyclase | ATP => CAMP + Diphosphate | cytosol | 4.6.1.1 | WP_072475291.1 or WP_072475459.1 or WP_072479397.1 or WP_072481296.1 | -
3',5'-cyclic-nucleotide phosphodiesterase | CAMP + H2O => AMP + H+ | cytosol | 3.1.4.53 | WP_072474812.1 or WP_072480825.1 | -
Adenosine kinase | Adenosine + ATP => ADP + AMP + H+ | cytosol | 2.7.1.74 | WP_072482397.1 | -
ADPribose diphosphatase | ADPribose + H2O => AMP + 2 H+ + Alpha-D-Ribose 5-phosphate | cytosol | 3.6.1.13 | WP_072475343.1 or WP_072476540.1 or WP_072476801.1 or WP_072478992.1 or WP_072480061.1 or WP_072481682.1 | -
Ap4A synthetase | 2 ATP + H+ => P1,P4-Bis(5'-adenosyl) tetraphosphate + Diphosphate | cytosol | 2.7.7 | WP_072475840.1 | -
Ap4A hydrolase | P1,P4-Bis(5'-adenosyl) tetraphosphate + H2O => 2 ADP + 2 H+ | cytosol | 3.6.1.41 | WP_072476398.1 or WP_072478463.1 | -
ATP amine hydrolysis (spontaneous) | ATP + H+ + H2O => ITP + Ammonium | cytosol | 3.5.4.18 | none (spontaneous) | -
Adentylate kinase (ITP) | AMP + ITP <=> ADP + IDP | cytosol | - | WP_072474752.1 | -
Nucleoside-triphosphatase (ITP) | H2O + ITP => H+ + IDP + Phosphate | cytosol | 3.6.1.5 | WP_072476490.1 | -
Nucleoside triphosphate pyrophosphorylase (itp) | H2O + ITP => H+ + IMP + Diphosphate | cytosol | 3.6.1.8 | WP_072476742.1 | -
Cytosine deaminase | Cytosine + H+ + H2O => Ammonium + Uracil | cytosol | 3.5.4.1 | WP_072475672.1 or WP_072476194.1 or WP_072478032.1 | -
Pyrimidine oxygenase | H+ + NADH + O2 + Uracil => NAD+ + Ureidoacrylate peracid | cytosol | - | WP_072479795.1 and WP_072481265.1 | -
Peroxyureidoacrylate hydrolase | H2O + Ureidoacrylate peracid => Carbamate + H+ + Peroxyaminoacrylate | cytosol | 3.5.1.110 | WP_072476303.1 | -
Carbamate deaminase | Carbamate + 2 H+ => CO2 + Ammonium | cytosol | 4.2.1.104 | none (spontaneous) | -
Peroxyaminoacrylate reductase | NADH + Peroxyaminoacrylate => 3-Aminoacrylate + H2O + NAD+ | cytosol | - | WP_072479746.1 | -
3-aminoacrylate hydrolase | 3-Aminoacrylate + H+ + H2O => Malonate semialdehyde + Ammonium | cytosol | 3.5.1.- | WP_072476828.1 or WP_072477174.1 | -
Uracil phosphoribosyltransferase | 5-Phospho-alpha-D-ribose 1-diphosphate + Uracil => Diphosphate + UMP | cytosol | 2.4.2.9 | WP_072474603.1 or WP_072480299.1 | -
5'-nucleotidase (UMP) | H2O + UMP => Phosphate + Uridine | cytosol | 3.1.3.5 | WP_072474932.1 or WP_072476485.1 | -
Uridine kinase  ATPUridine | ATP + Uridine => ADP + H+ + UMP | cytosol | 2.7.1.48 | WP_072475524.1 | -
UMP kinase | ATP + UMP <=> ADP + UDP | cytosol | 2.7.4.4 | WP_072480052.1 or WP_072480944.1 | -
Uridine kinase (GTP:Uridine) | GTP + Uridine => GDP + H+ + UMP | cytosol | 2.7.1.48 | WP_072475524.1 | -
Cytidine deaminase | Cytidine + H+ + H2O => Ammonium + Uridine | cytosol | 3.5.4.5 | WP_072474627.1 | -
ATP:cytidine 5'-phosphotransferase | ATP + Cytidine => ADP + CMP + H+ | cytosol | 2.7.1.48 | WP_072475524.1 | -
Cytidine kinase (GTP) | Cytidine + GTP => CMP + GDP + H+ | cytosol | 2.7.1.48 | WP_072475524.1 | -
Cytidylate kinase (CMP) | ATP + CMP <=> ADP + CDP | cytosol | 2.7.4.25 | WP_072480052.1 | -
Nucleoside-diphosphate kinase (ATP:CDP) | ATP + CDP <=> ADP + CTP | cytosol | 2.7.4.6 | WP_072477433.1 | -
Nucleoside-triphosphatase (CTP) | CTP + H2O => CDP + H+ + Phosphate | cytosol | 3.6.1.5 | WP_072476490.1 | -
Ribonucleoside-diphosphate reductase (CDP) | CDP + Reduced thioredoxin => DCDP + H2O + Oxidized thioredoxin | cytosol | 1.17.4.1 | WP_072478756.1 or WP_072480617.1 or (WP_072478014.1 and WP_072478015.1) | -
Cytidylate kinase (dCMP) | ATP + DCMP <=> ADP + DCDP | cytosol | 2.7.4.25 | WP_072480052.1 | -
Nucleoside-diphosphate kinase (ATP:dCDP) | ATP + DCDP <=> ADP + DCTP | cytosol | 2.7.4.6 | WP_072477433.1 | -
DCTP deaminase | DCTP + H+ + H2O => DUTP + Ammonium | cytosol | 3.5.4.13 | WP_072475478.1 | -
DUTP diphosphatase | DUTP + H2O => DUMP + H+ + Diphosphate | cytosol | 3.6.1.23 | WP_072480408.1 | -
5'-nucleotidase (dUMP) | DUMP + H2O => Deoxyuridine + Phosphate | cytosol | 3.1.3.89 | WP_072474932.1 or WP_072476485.1 | -
Deoxyuridine kinase (ATP:Deoxyuridine) | ATP + Deoxyuridine => ADP + DUMP + H+ | cytosol | 2.7.1.21 | WP_072478884.1 | -
Thymidylate synthase | DUMP + 5,10-Methylenetetrahydrofolate => 7,8-Dihydrofolate + DTMP | cytosol | 2.1.1.45 | WP_072475028.1 or WP_072477790.1 or WP_072479394.1 | -
DTMP kinase | ATP + DTMP <=> ADP + DTDP | cytosol | 2.7.4.9 | WP_072475805.1 or WP_072476477.1 | -
Nucleoside-diphosphate kinase (ATP:dTDP) | ATP + DTDP <=> ADP + DTTP | cytosol | 2.7.4.6 | WP_072477433.1 | -
Nucleoside triphosphate pyrophosphorylase (dttp) | DTTP + H2O => DTMP + H+ + Diphosphate | cytosol | 3.6.1.19 | WP_072476315.1 | -
5'-nucleotidase (dTMP) | DTMP + H2O => Phosphate + Thymidine | cytosol | 3.1.3.89 | WP_072474932.1 or WP_072476485.1 | -
Thymidine kinase (ATP:thymidine) | ATP + Thymidine => ADP + DTMP + H+ | cytosol | 2.7.1.21 | WP_072478884.1 | -
Nucleoside-diphosphate kinase (ATP:dUDP) | ATP + DUDP <=> ADP + DUTP | cytosol | 2.7.4.6 | WP_072477433.1 | -
Nucleoside triphosphate pyrophosphorylase (dctp) | DCTP + H2O => DCMP + H+ + Diphosphate | cytosol | 3.6.1.65 | WP_072476315.1 or WP_072476447.1 or WP_072476801.1 | -
Nucleoside triphosphate pyrophosphorylase (ctp) | CTP + H2O => CMP + H+ + Diphosphate | cytosol | 3.6.1.8 | WP_072476315.1 or WP_072476447.1 or WP_072476801.1 | -
Deoxyadenosine deaminase | Deoxyadenosine + H+ + H2O => Deoxyinosine + Ammonium | cytosol | 3.5.4.4 | WP_072477882.1 | -
Diguanylate cyclase | 2 GTP => 2 Diphosphate + Cyclic diguanosine monophosphate | cytosol | - | WP_072474812.1 or WP_072474984.1 or WP_072475333.1 or WP_072475546.1 or WP_072475639.1 or WP_072476299.1 or WP_072477117.1 or WP_072478030.1 or WP_072479036.1 or WP_072479037.1 or WP_072479760.1 or WP_072480966.1 | -
GTP diphosphohydrolase | GTP + 2 H2O => GMP + 2 H+ + 2 Phosphate | cytosol | 3.6.1.5 | WP_072478488.1 | -
GTP amine hydrolysis (spontaneous) | GTP + H+ + H2O => Ammonium + XTP | cytosol | - | none (spontaneous) | -
Nucleoside triphosphate pyrophosphorylase (xtp) | H2O + XTP => H+ + Diphosphate + Xanthosine 5'-phosphate | cytosol | 3.6.1.66 | WP_072476742.1 | -
Guanylate cyclase | GTP => 3',5'-Cyclic GMP + Diphosphate | cytosol | 4.6.1.2 | WP_072475291.1 | -
3',5'-cyclic-nucleotide phosphodiesterase | 3',5'-Cyclic GMP + H2O => GMP + H+ | cytosol | 3.1.4.35 | WP_072480825.1 | -
Linear diguanylate phosphodiesterase | H2O + 5-Phosphoguanylyl(3->5)guanosine => 2 GMP + H+ | cytosol | - | - | -
Nucleoside-diphosphate kinase (ATP:GDP) | ATP + GDP <=> ADP + GTP | cytosol | 2.7.4.6 | WP_072477433.1 | -
Nucleoside-diphosphate kinase (ATP:UDP) | ATP + UDP <=> ADP + UTP | cytosol | 2.7.4.6 | WP_072477433.1 | -
Nucleoside triphosphate pyrophosphorylase (utp) | H2O + UTP => H+ + Diphosphate + UMP | cytosol | 3.6.1.8 | WP_072476315.1 | -
Nicotinate-nucleotide adenylyltransferase | ATP + H+ + Nicotinate D-ribonucleotide <=> Deamino-NAD+ + Diphosphate | cytosol | 2.7.7.18 | WP_072477448.1 or WP_072481682.1 | -
5'-nucleotidase (XMP) | H2O + Xanthosine 5'-phosphate => Phosphate + Xanthosine | periplasm | 3.1.3.5 | WP_072475470.1 | -
5'-nucleotidase (IMP) | H2O + IMP => Inosine + Phosphate | periplasm | 3.1.3.5 | WP_072475470.1 | -
5'-nucleotidase (UMP) | H2O + UMP => Phosphate + Uridine | periplasm | 3.1.3.5 | WP_072475470.1 | -
5'-nucleotidase (dCMP) | DCMP + H2O => Deoxycytidine + Phosphate | periplasm | 3.1.3.89 | WP_072475470.1 | -
5'-nucleotidase (CMP) | CMP + H2O => Cytidine + Phosphate | periplasm | 3.1.3.91 | WP_072475470.1 | -
5'-nucleotidase (dTMP) | DTMP + H2O => Phosphate + Thymidine | periplasm | 3.1.3.89 | WP_072475470.1 | -
5'-nucleotidase (dAMP) | DAMP + H2O => Deoxyadenosine + Phosphate | periplasm | 3.1.3.89 | WP_072475470.1 | -
5'-nucleotidase (AMP) | AMP + H2O => Adenosine + Phosphate | periplasm | 3.1.3.5 | WP_072475470.1 | -
5'-nucleotidase (dGMP) | DGMP + H2O => Deoxyguanosine + Phosphate | periplasm | 3.1.3.89 | WP_072475470.1 | -
5'-nucleotidase (GMP) | GMP + H2O => Guanosine + Phosphate | periplasm | 3.1.3.5 | WP_072475470.1 | -
Nucleoside-triphosphatase (GTP) | GTP + H2O => GDP + H+ + Phosphate | cytosol | 3.6.5.6 | WP_072476490.1 | -
Nucleoside triphosphate pyrophosphorylase (gtp) | GTP + H2O => GMP + H+ + Diphosphate | cytosol | 3.6.1.8 | WP_072475343.1 or WP_072476315.1 | -
Nucleoside triphosphate pyrophosphorylase (atp) | ATP + H2O => AMP + H+ + Diphosphate | cytosol | 3.6.1.8 | WP_072476315.1 | -
Nucleoside triphosphate tripolyhydrolase | GTP + H2O => Guanosine + Inorganic triphosphate | cytosol | - | WP_072477529.1 | -
Ribonucleoside-diphosphate reductase (ADP) | ADP + Reduced thioredoxin => DADP + H2O + Oxidized thioredoxin | cytosol | 1.17.4.1 | WP_072478756.1 or WP_072480617.1 or (WP_072478014.1 and WP_072478015.1) | -
Deoxyadenylate kinase | ATP + DAMP <=> ADP + DADP | cytosol | 2.7.4.3 | WP_072475344.1 | -
Nucleoside-diphosphate kinase (ATP:dADP) | ATP + DADP <=> ADP + DATP | cytosol | 2.7.4.6 | WP_072477433.1 | -
Nucleoside triphosphate pyrophosphorylase (datp) | DATP + H2O => DAMP + H+ + Diphosphate | cytosol | 3.6.1.19 | WP_072476315.1 | -
Ribonucleoside-diphosphate reductase (GDP) | GDP + Reduced thioredoxin => DGDP + H2O + Oxidized thioredoxin | cytosol | 1.17.4.1 | WP_072478756.1 or WP_072480617.1 or (WP_072478014.1 and WP_072478015.1) | -
Deoxyguanylate kinase (dGMP:ATP) | ATP + DGMP <=> ADP + DGDP | cytosol | 2.7.4.8 | WP_072478839.1 or WP_072480292.1 | -
Nucleoside-diphosphate kinase (ATP:dGDP) | ATP + DGDP <=> ADP + DGTP | cytosol | 2.7.4.6 | WP_072477433.1 | -
Nucleoside triphosphate pyrophosphorylase (dgtp) | DGTP + H2O => DGMP + H+ + Diphosphate | cytosol | 3.6.1.19 | WP_072475343.1 or WP_072476315.1 | -
Nucleoside triphosphate tripolyhydrolase | DGTP + H2O => Deoxyguanosine + Inorganic triphosphate | cytosol | 3.1.5.1 | WP_072477529.1 | -
Ribonucleoside-diphosphate reductase (UDP) | Reduced thioredoxin + UDP => DUDP + H2O + Oxidized thioredoxin | cytosol | 1.17.4.1 | WP_072478756.1 or WP_072480617.1 or (WP_072478014.1 and WP_072478015.1) | -
Ribonucleoside-triphosphate reductase (ATP) (flavodoxin) | ATP + Flavodoxin (reduced) - obsolete => DATP + H2O + Flavodoxin (oxidized) - obsolete | cytosol | - | - | -
Xanthosine hydrolase | H2O + Xanthosine => D-Ribose + Xanthine | cytosol | 3.2.2.1 | WP_072481239.1 | -